L-phenylalanine biosynthesis in Cohaesibacter marisflavi

Class: Amino-acid biosynthesis. Proteins placed by automatic annotation (unreviewed entries).

Sub-pathway: phenylpyruvate from prephenate
Step 1 of 1: prephenate dehydratase (EC 4.2.1.51). Genes: SAMN04488056_102440 (A0A1I5D1L8)
  prephenate + H(+) = 3-phenylpyruvate + CO2 + H2O [RHEA:21648]
